Viral life cycle - HIV-1 - Poecilia formosa (Amazon molly)
KEGG pathway pfor03250
Organism: Poecilia formosa (Amazon molly) (Eukaryotes > Animals > Fishes > other Teleostei)
Projected from a reference pathway through KEGG orthologs, so not all of it need apply to this organism.
Class: Genetic Information Processing > Information processing in viruses

Interactions and regulation (reference wiring, genes placed by orthology):
Key: -> activation, -| inhibition, => induced expression, =| repressed expression, --- binding, -+- dissociation, ..> indirect effect, -/- lost interaction, ... state change.
hgs --- tsg101a/103151610 [TSG101]
ppiaa/ppiab --- tnpo3
tnpo3 --- cpsf7/cpsf6
cpsf7/cpsf6 --- tnpo3
tnpo3 --- ppiaa/ppiab
ran --- xpo1a/xpo1b
aff4 --- cdk9; ccnt2a/ccnt1; ell2 group (ell2, ell, 103135991 [ELL], 103147853 [ELL], 103147856 [ELL], 103155270 [ELL]); mllt3/mllt1a
cdk9 phosphorylates nelfa/nelfcd and supt4h1/supt5h

Genes:
furinb (103133656): furin [K01349; EC 3.4.21.75]
furina (103136585): furin-1-like isoform X1 [K01349; EC 3.4.21.75]
cdk9 (103153946): cyclin-dependent kinase 9 [K02211; EC 2.7.11.22, 2.7.11.23]
ppiaa (103129635): peptidyl-prolyl cis-trans isomerase-like [K03767; EC 5.2.1.8]
ppiab (103151742): peptidyl-prolyl cis-trans isomerase A [K03767; EC 5.2.1.8]
103156732: C-C chemokine receptor type 5-like isoform X1 [K04180]
103138353: C-X-C chemokine receptor type 4-like isoform X1 [K04189]
103138356: C-X-C chemokine receptor type 4-like [K04189]
cxcr4 (103150653): C-X-C chemokine receptor type 4 [K04189]
crebbpa (103131032): CREB-binding protein-like isoform X1 [K04498; EC 2.3.1.48]
crebbpb (103141005): CREB-binding protein-like isoform X5 [K04498; EC 2.3.1.48]
ep300a (103143377): histone acetyltransferase p300-like [K04498; EC 2.3.1.48]
ep300b (103153459): histone acetyltransferase p300-like [K04498; EC 2.3.1.48]
kat2b (103135087): histone acetyltransferase KAT2B isoform X2 [K06062; EC 2.3.1.48]
kat2a (103142192): histone acetyltransferase KAT2A-like [K06062; EC 2.3.1.48]
kat2a (103142194): histone acetyltransferase KAT2A [K06062; EC 2.3.1.48]
103142196: histone acetyltransferase KAT2A-like [K06062; EC 2.3.1.48]
cd4-1 (103136772): uncharacterized protein LOC103136772 [K06454]
ran (103147490): GTP-binding nuclear protein Ran isoform X2 [K07936]
pin1 (103136369): peptidyl-prolyl cis-trans isomerase NIMA-interacting 1 [K09578; EC 5.2.1.8]
map1b (103135919): microtubule-associated protein 1B isoform X1 [K10429]
103146582: LOW QUALITY PROTEIN: microtubule-associated protein 1S-like [K10429]
map1ab (103152839): microtubule-associated protein 1A-like [K10429]
map1aa (103155227): microtubule-associated protein 1A isoform X1 [K10429]
map1sa (103156902): microtubule-associated protein 1S-like isoform X1 [K10429]
103131305: SWI/SNF-related matrix-associated actin-dependent regulator of chromatin subfamily B member 1-like [K11648]
smarcb1a (103134912): SWI/SNF-related matrix-associated actin-dependent regulator of chromatin subfamily B member 1 [K11648]
ranbp2 (103141491): E3 SUMO-protein ligase RanBP2 isoform X2 [K12172; EC 2.3.2.-]
hgs (103140906): hepatocyte growth factor-regulated tyrosine kinase substrate isoform X3 [K12182]
tsg101a (103151605): tumor susceptibility gene 101 protein [K12183]
103151610: tumor susceptibility gene 101 protein-like [K12183]
103152539: charged multivesicular body protein 4b-like [K12194]
chmp4b (103156040): charged multivesicular body protein 4b [K12194]
chmp4ba (103156962): charged multivesicular body protein 4b-like [K12194]
103140929: charged multivesicular body protein 6-like [K12195]
103147035: charged multivesicular body protein 6-like [K12195]
103153009: charged multivesicular body protein 6-like [K12195]
103137085: vacuolar protein sorting-associated protein 4B-like [K12196]
vps4a (103142423): vacuolar protein sorting-associated protein 4A [K12196]
vps4b (103143024): vacuolar protein sorting-associated protein 4B isoform X1 [K12196]
103152541: vacuolar protein sorting-associated protein 4A [K12196]
pdcd6ip (103135062): programmed cell death 6-interacting protein isoform X1 [K12200]
xpo1a (103150752): exportin-1-like [K14290]
xpo1b (103154927): exportin-1 isoform X1 [K14290]
nup153 (103135122): nuclear pore complex protein Nup153 isoform X1 [K14296]
cpsf7 (103139428): cleavage and polyadenylation specificity factor subunit 7 [K14398]
cpsf6 (103146503): cleavage and polyadenylation specificity factor subunit 6 isoform X3 [K14398]
103151503: interferon-induced GTP-binding protein Mx [K14754]
supt4h1 (103133835): transcription elongation factor SPT4 [K15171]
supt5h (103150919): transcription elongation factor SPT5 isoform X1 [K15172]
nelfa (103145964): negative elongation factor A [K15179]
nelfcd (103144285): negative elongation factor C/D [K15181]
103135991: RNA polymerase II elongation factor ELL2-like [K15183]
ell2 (103139589): RNA polymerase II elongation factor ELL2 [K15183]
103147853: RNA polymerase II elongation factor ELL-like [K15183]
103147856: RNA polymerase II elongation factor ELL2-like [K15183]
103155270: RNA polymerase II elongation factor ELL-like isoform X2 [K15183]
ell (103155508): RNA polymerase II elongation factor ELL [K15183]
aff4 (103144870): AF4/FMR2 family member 4 [K15185]
mllt3 (103131972): YEATS domain-containing protein 1/3 [K15187]
mllt1a (103137264): YEATS domain-containing protein 1/3 [K15187]
ccnt2a (103131022): cyclin-T2 isoform X1 [K15188]
ccnt1 (103148213): cyclin-T1-like isoform X1 [K15188]
tnpo3 (103129967): transportin-3 [K15436]
103138138: protein bicaudal D homolog 2-like isoform X2 [K18739]
bicd1a (103138871): protein bicaudal D homolog 1 isoform X2 [K18739]
103139040: protein bicaudal D homolog 2-like [K18739]
103145086: protein bicaudal D homolog 2 [K18739]
psip1a (103143924): PC4 and SFRS1-interacting protein [K25057]
serinc5 (103142952): serine incorporator 5 [K25655]
serinc3 (103152714): serine incorporator 3 [K25661]
fez1 (103141049): fasciculation and elongation protein zeta-1 [K25663]
